One subsystem of EMBL GEMs Corynebacterium auriscanis CIP 106629, a genome-scale metabolic model of Corynebacterium auriscanis CIP 106629: 3 reactions and 1 gene.
The model file names no subsystems; reactions are grouped by the subsystem or pathway that their identifiers have in BiGG, VMH, KEGG or MetaCyc, so a group may be only a fragment of its pathway.

1. DCMP deaminase, EC 3.5.4.12
   DCMP + H+ + H2O ⇌ DUMP + Ammonium  (cytosol)

2. DCTP deaminase, EC 3.5.4.13
   CTP + H+ + H2O → Ammonium + UTP  (cytosol)
   Genes: dcd

3. Pyrimidine-nucleoside phosphorylase (cytosine), EC 2.4.2.2
   Cytosine + Alpha-D-Ribose 1-phosphate → Cytidine + Phosphate  (cytosol)

Subsystem: Pyrimidine metabolism